L-cysteine biosynthesis in Marilutibacter spongiae

Class: Amino-acid biosynthesis. Proteins placed by automatic annotation (unreviewed entries).

Sub-pathway: L-cysteine from L-serine
Step 1 of 2. Genes: H4F98_09165 (A0A7W3TM79)
  succinyl-CoA + L-serine = O-succinyl-L-serine + CoA [RHEA:52820]
Step 2 of 2: cysteine synthase (EC 2.5.1.47). Genes: cysK (H4F98_06695, A0A7W3TL76)
  O-acetyl-L-serine + hydrogen sulfide = L-cysteine + acetate [RHEA:14829]
